Cell cycle organisation > organellar DNA replication > genome stability maintenance
Hordeum vulgare, MapMan bin assignment (PLAZA 5.0)

Identifier: 13.5.8
Parent bin: Cell cycle organisation > organellar DNA replication
Child terms with annotated genes: Cell cycle organisation > organellar DNA replication > genome stability maintenance > recombinase (RecA) (3); Cell cycle organisation > organellar DNA replication > genome stability maintenance > DNA translocase (RecG) (1); Cell cycle organisation > organellar DNA replication > genome stability maintenance > RecA-activity modulator (RecX) (1); Cell cycle organisation > organellar DNA replication > genome stability maintenance > RecA-activity effector (RadA) (1); Cell cycle organisation > organellar DNA replication > genome stability maintenance > regulatory factor (MSH1) (1)

Cell cycle organisation > organellar DNA replication > genome stability maintenance > recombinase (RecA) (3):
Horvu_MOREX_3H01G645600, Horvu_MOREX_3H01G551800, Horvu_MOREX_5H01G549400

Cell cycle organisation > organellar DNA replication > genome stability maintenance > DNA translocase (RecG) (1):
- Horvu_MOREX_6H01G424500

Cell cycle organisation > organellar DNA replication > genome stability maintenance > RecA-activity modulator (RecX) (1):
- Horvu_MOREX_2H01G735400

Cell cycle organisation > organellar DNA replication > genome stability maintenance > RecA-activity effector (RadA) (1):
Horvu_MOREX_7H01G109600

Cell cycle organisation > organellar DNA replication > genome stability maintenance > regulatory factor (MSH1) (1):
- Horvu_MOREX_2H01G529200
